Pathway: Aminobenzoate degradation - Saccharibacillus brassicae
KEGG pathway saca00627
Organism: Saccharibacillus brassicae (Prokaryotes > Bacteria > Bacilli > Saccharibacillus)
The steps and any description are KEGG's general ones. This genome's genes are matched to them by orthology.
Class: Metabolism > Xenobiotics biodegradation and metabolism

Reactions
  Parathion => Paraoxon. Parathion + [Reduced NADPH---hemoprotein reductase] + Oxygen <=> Paraoxon + [Oxidized NADPH---hemoprotein reductase] + Sulfur + H2O (R05259, EC 1.14.14.1). Catalysed by cytochrome P450 / NADPH-cytochrome P450 reductase: FFV09_02160.
  Phenol => 4-Hydroxybenzoate. 4-Hydroxybenzoate <=> Phenol + CO2 (R01238, EC 4.1.1.61). Catalysed by flavin prenyltransferase: FFV09_00755.
  Benzamide => Benzoate. Benzamide + H2O <=> Benzoate + Ammonia (R05590, EC 3.5.1.4). Catalysed by amidase: FFV09_05990, FFV09_09070, FFV09_23315.
  Gallate => 1,2,3-Trihydroxybenzene. Gallate <=> 1,2,3-Trihydroxybenzene + CO2 (R03247, EC 4.1.1.59). Catalysed by gallate decarboxylase subunit D: FFV09_22455.
